One subsystem of iMT1026V3 (YeastsModels), a genome-scale metabolic model of Komagataella phaffii GS115: 18 reactions and 8 genes.

- H+ + 5-amino-1-(5-phospho-D-ribosyl)imidazole -> Phosphate + 4-Amino-5-hydroxymethyl-2-methylpyrimidine + Glycolaldehyde in the cytosol. 4-amino-5-hydroxymethyl-2-methylpyrimidine synthetase, no gene assigned.
- ATP + 4-Amino-5-hydroxymethyl-2-methylpyrimidine -> H+ + ADP + 4-Amino-2-methyl-5-phosphomethylpyrimidine in the cytosol. hydroxymethylpyrimidine kinase (ATP) (EC 2.7.1.49), encoded by PAS_chr3_0842 or PAS_chr1-4_0141.
- ATP + 4-Amino-2-methyl-5-phosphomethylpyrimidine -> ADP + 2-Methyl-4-amino-5-hydroxymethylpyrimidine diphosphate in the cytosol. phosphomethylpyrimidine kinase (EC 2.7.4.7), encoded by PAS_chr1-4_0141 or PAS_chr3_0842.
- H+ + 4-Methyl-5-(2-phosphoethyl)-thiazole + 2-Methyl-4-amino-5-hydroxymethylpyrimidine diphosphate -> Diphosphate + Thiamin monophosphate in the cytosol. thiamine-phosphate diphosphorylase (EC 2.5.1.3), encoded by PAS_chr4_0065 or PAS_chr3_0843.
- ATP + Thiamin monophosphate <-> ADP + Thiamine diphosphate in the cytosol. thiamine-phosphate kinase (EC 2.7.4.16), no gene assigned.
- ATP + Thiamine diphosphate -> ADP + Thiamin triphosphate in the cytosol. thiamine-diphosphate kinase (EC 2.7.4.15), encoded by PAS_chr3_0052.
- H2O + Thiamin monophosphate -> Phosphate + Thiamine in the cytosol. thiamin phosphatase (EC 3.1.3.-), no gene assigned.
- H2O + Thiamine -> H+ + 4-Methyl-5-(2-hydroxyethyl)-thiazole + 4-Amino-5-hydroxymethyl-2-methylpyrimidine in the cytosol. thiaminase (EC 3.5.99.2), no gene assigned.
- ATP + 4-Methyl-5-(2-hydroxyethyl)-thiazole -> H+ + ADP + 4-Methyl-5-(2-phosphoethyl)-thiazole in the cytosol. hydroxyethylthiazole kinase (EC 2.7.1.50), encoded by PAS_chr3_0648 or PAS_chr3_0843.
- ATP + Thiamine -> H+ + AMP + Thiamine diphosphate in the cytosol. thiamine diphosphokinase (EC 2.7.6.2), encoded by PAS_chr3_0052.
- Pyridoxal 5'-phosphate + L-Histidine -> 4-Amino-2-methyl-5-phosphomethylpyrimidine in the cytosol. Pyrimidine moiety synthesis, no gene assigned.
- H2O + Oxygen + D-Alanine -> Ammonium + Pyruvate + H2O2 in the cytosol. D-alanine oxidase (EC 1.4.3.19), no gene assigned.
- H2O + Oxygen + D-Phenylalanine <-> Ammonium + H2O2 + Phenylpyruvate in the cytosol. D-phenylalanine oxidase (EC 1.4.3.19), no gene assigned.
- 2 H2O + Thiamine diphosphate -> 2 Phosphate + H+ + Thiamine in the extracellular space. thiamin diphosphatase, extracellular (EC 3.1.3.2), encoded by PAS_chr2-1_0103.
- H2O + Thiamin monophosphate -> Phosphate + Thiamine in the extracellular space. thiamin phosphatase, extracellular (EC 3.1.3.2), encoded by PAS_chr2-1_0103.
- H+ + Glycine + L-Cysteine + O-Acetyl-L-homoserine + D-Xylulose 5-phosphate -> 3 H2O + CO2 + Ammonium + Pyruvate + Acetate + 4-Aminobutanoate + 4-Methyl-5-(2-phosphoethyl)-thiazole in the cytosol. thiazole phosphate synthesis (xylulose 5-phosphate), yeast-specific, encoded by PAS_chr3_0648.
- H+ + alpha-D-Ribose 5-phosphate + Glycine + L-Cysteine + O-Acetyl-L-homoserine -> 3 H2O + CO2 + Ammonium + Pyruvate + Acetate + 4-Aminobutanoate + 4-Methyl-5-(2-phosphoethyl)-thiazole in the cytosol. thiazole phosphate synthesis (ribose 5-phosphate), yeast-specifc, encoded by PAS_chr3_0648.
- L-Cysteine + [Enzyme]-cysteine -> L-Alanine + [Enzyme]-S-sulfanylcysteine in the mitochondria. cysteine synthase (EC 2.8.1.7), encoded by PAS_chr3_0037.

Genes: PAS_chr3_0842, PAS_chr1-4_0141, PAS_chr2-1_0103, PAS_chr3_0052, PAS_chr3_0648, PAS_chr3_0037, PAS_chr3_0843, PAS_chr4_0065

Subsystem: Thiamine Metabolism